Organism: Pygocentrus nattereri. Proteins placed by automatic annotation (unreviewed entries).

Member: cholesterol 7-desaturase (EC 1.14.19.21). Genes: ENSPNAG00000028540.2 (A0A3B4DDC4)
  cholesterol + NADH + O2 + H(+) = 7-dehydrocholesterol + NAD(+) + 2 H2O [RHEA:51644]
  cholesterol + NADPH + O2 + H(+) = 7-dehydrocholesterol + NADP(+) + 2 H2O [RHEA:45024]

Pathway: dafachronic acid biosynthesis (steroid hormone biosynthesis) in Pygocentrus nattereri.
